Nucleocytoplasmic transport - Rhododendron vialii
KEGG pathway rvl03013
Organism: Rhododendron vialii (Eukaryotes > Plants > Eudicots > Heath family)
Derived from the reference map by orthology, which does not show that the pathway is active here.
Class: Genetic Information Processing > Translation

The exchange of molecules between the nucleus and cytoplasm is mediated through nuclear pore complexes (NPCs) embedded in the nuclear envelope. The NPC is composed of highly conserved, distinct structural modules: the inner pore ring, the cytoplasmic and nuclear rings as well as the cytoplasmic filaments and the nuclear basket. Nuclear transport receptors (e.g. importins and exportins) mediate translocation of cargos through the NPC. Cargo proteins harbouring a nuclear export signal (NES) bind to exportins and Ran-GTP to form an export complex in the nucleoplasm. Nuclear export of bulk mRNA is provided by the non-karyopherin transport proteins TAP-p15 in a Ran-GTP-independent manner. Several EJC factors are known to function in mRNA export.

## Genes
  131319164: aladin [K14320]
  131319398: zinc finger CCCH domain-containing protein 46 isoform X1 [K14321]
  131311115: mRNA export factor GLE1-like [K18723]
  131318425: DEAD-box ATP-dependent RNA helicase 38-like isoform X1 [K18655; EC 5.6.2.7]
  131324684: DEAD-box ATP-dependent RNA helicase 38 isoform X1 [K18655; EC 5.6.2.7]
  131308870: protein RAE1 [K14298]
  131306447: nuclear pore complex protein NUP98A-like isoform X1 [K14297]
  131316940: nuclear pore complex protein NUP98A isoform X1 [K14297]
  131325607: nuclear pore complex protein NUP98A-like isoform X1 [K14297]
  131335352: nuclear pore complex protein NUP96 [K14297]
  131312568: nuclear pore complex protein NUP214-like isoform X1 [K14317]
  131300132: nuclear pore complex protein NUP88 [K14318]
  131310092: RAN GTPase-activating protein 2 [K14319]
  131313532: RAN GTPase-activating protein 1 [K14319]
  131303841: SUMO-conjugating enzyme SCE1 [K10577]
  131336202: SUMO-conjugating enzyme SCE1-like [K10577]
  131306309: nuclear pore complex protein NUP160 [K14303]
  131332447: nuclear pore complex protein NUP85 isoform X1 [K14304]
  131298937: protein transport protein SEC13 homolog B-like [K14004]
  131302553: protein transport protein SEC13 homolog B-like [K14004]
  131303685: protein transport protein SEC13 homolog B-like [K14004]
  131297941: nuclear pore complex protein NUP107 isoform X1 [K14301]
  131322889: nuclear pore complex protein NUP133 [K14300]
  131333870: protein SEH1 [K14299]
  131320348: nuclear pore complex protein NUP43 [K14305]
  131332037: nuclear pore complex protein NUP62 [K14306]
  131303741: nuclear pore complex protein NUP58 isoform X1 [K14307]
  131310069: nuclear pore complex protein NUP54 [K14308]
  131320226: nuclear pore complex protein NUP205 [K14310]
  131325082: uncharacterized protein LOC131325082 isoform X1 [K14311]
  131299918: nuclear pore complex protein NUP155 isoform X1 [K14312]
  131324291: nuclear pore complex protein NUP93A isoform X1 [K14309]
  131299257: nuclear pore complex protein NUP35 [K14313]
  131336169: uncharacterized protein LOC131336169 [K14315]
  131304795: nuclear pore complex protein GP210 [K14314]
  131304601: uncharacterized protein LOC131304601 [K20724]
  131336532: uncharacterized protein LOC131336532 [K20724]
  131301778: nuclear-pore anchor isoform X1 [K09291]
  131336661: uncharacterized protein LOC131336661 isoform X1 [K14295]
  131307492: importin subunit alpha-4-like isoform X1 [K15042]
  131308658: importin subunit alpha-1-like [K15042]
  131315033: importin subunit alpha-like [K15042]
  131324592: importin subunit alpha-2 [K15042]
  131324773: importin subunit alpha-9 isoform X1 [K15042]
  131325600: importin subunit alpha-4-like isoform X1 [K15042]
  131325642: importin subunit alpha-1a-like [K15042]
  131319827: importin subunit beta-1 [K14293]
  131326073: importin subunit beta-1 [K14293]
  131307452: transportin-1 [K18752]
  131298039: transportin MOS14 [K15436]
  131298409: transportin MOS14 isoform X1 [K15436]
  131326928: uncharacterized protein LOC131326928 [K20221]
  131315341: uncharacterized protein LOC131315341 [K20222]
  131301514: importin beta-like SAD2 [K20223]
  131336324: uncharacterized protein LOC131336324 [K20224]
  131326040: uncharacterized protein LOC131326040 isoform X1 [K25201]
  131335160: uncharacterized protein LOC131335160 [K13151]
  131319942: protein EXPORTIN 1A [K14290]
  131319348: exportin-2 [K18423]
  131310662: exportin-T isoform X1 [K14288]
  131325276: uncharacterized protein LOC131325276 isoform X1 [K25203]
  131304782: protein HASTY 1 [K14289]
  131319161: uncharacterized protein LOC131319161 isoform X1 [K18460]
  131309781: GTP-binding nuclear protein Ran1A-like [K07936]
  131316012: GTP-binding nuclear protein Ran1A-like [K07936]
  131320204: GTP-binding nuclear protein Ran-3 [K07936]
  131318099: elongation factor 1-alpha-like [K03231]
  131318100: elongation factor 1-alpha [K03231]
  131318101: elongation factor 1-alpha-like [K03231]
  131324774: elongation factor 1-alpha-like [K03231]
  131331909: uncharacterized protein LOC131331909 isoform X1 [K14291]
  131321830: nuclear cap-binding protein subunit 1 [K12882]
  131325658: nuclear cap-binding protein subunit 2 isoform X1 [K12883]
  131327038: uncharacterized protein LOC131327038 [K07562]
  131314548: RNA-binding protein Y14A-like [K12876]
  131319222: RNA-binding protein Y14A-like [K12876]
  131335052: RNA-binding protein Y14A [K12876]
  131320714: protein mago nashi homolog isoform X1 [K12877]
  131300776: eukaryotic initiation factor 4A-3 [K13025; EC 5.6.2.7]
  131333134: eukaryotic initiation factor 4A-3-like [K13025; EC 5.6.2.7]
  131298188: uncharacterized protein LOC131298188 isoform X1 [K12875]
  131302431: formin-like protein 5 [K12875]
  131334157: histone deacetylase complex subunit SAP18 isoform X1 [K14324]
  131329718: serine/arginine-rich splicing factor SR45 [K14325]
  131308835: uncharacterized protein LOC131308835 isoform X1 [K13114]
  131304056: THO complex subunit 4D-like [K12881]
  131323448: THO complex subunit 4B-like [K12881]
  131326362: THO complex subunit 4A-like [K12881]
  131307592: regulator of nonsense transcripts 1 homolog [K14326; EC 5.6.2.5, 5.6.2.3]
  131333528: regulator of nonsense transcripts 1 homolog [K14326; EC 5.6.2.5, 5.6.2.3]
  131300506: regulator of nonsense transcripts UPF2-like isoform X1 [K14327]
  131318728: regulator of nonsense transcripts UPF2-like [K14327]
  131306388: regulator of nonsense transcripts UPF3-like [K14328]
  131325821: regulator of nonsense transcripts UPF3-like isoform X1 [K14328]
  131310021: DEAD-box ATP-dependent RNA helicase 15-like [K12812; EC 5.6.2.7]
  131335421: DEAD-box ATP-dependent RNA helicase 15 [K12812; EC 5.6.2.7]
  131314881: uncharacterized protein LOC131314881 [K13171]
  131308826: partner of Y14 and mago [K14294]
  131334797: THO complex subunit 1 [K12878]
  131300809: THO complex subunit 2 isoform X1 [K12879]
  131331206: THO complex subunit 5A-like [K13174]
  131320056: THO complex subunit 6 isoform X1 [K13175]
  131312519: THO complex subunit 7A-like [K13176]
  131321852: THO complex subunit 7A-like [K13176]
  131321890: THO complex subunit 3 [K12880]
  131329746: THO complex subunit 3-like isoform X1 [K12880]
